Acetyl-CoA biosynthesis in Porphyromonas levii

Class: Metabolic intermediate biosynthesis. Proteins placed by automatic annotation (unreviewed entries).

Sub-pathway: acetyl-CoA from acetate
Step 1 of 2: acetate kinase (EC 2.7.2.1). Genes: ackA (E4P47_06460, A0A4Y8WN91)
  acetate + ATP = acetyl phosphate + ADP [RHEA:11352]
